Regulon: LOC107417456 targets
Species: Ziziphus jujuba
Database: PlantRegMap
Product: agamous-like MADS-box protein AGL15
Method: promoter motif matches that lie in conserved elements or pass the FunTFBS conservation filter

Targets with a functional binding site (FunTFBS) (7):
LOC107404754, LOC107407637, LOC107421692, LOC107422692, LOC107423880, LOC107434288, TRNAC-ACA

Targets with a motif in a conserved element (79):
LOC107403355, LOC107403817, LOC107403926, LOC107404243, LOC107405188, LOC107406722, LOC107407560, LOC107407561, LOC107410742, LOC107411024, LOC107411799, LOC107411831, LOC107411873, LOC107412117, LOC107412368, LOC107412734, LOC107412917, LOC107413040, LOC107414078, LOC107414081, LOC107414729, LOC107414914, LOC107415192, LOC107415325, LOC107415561,
LOC107417012, LOC107417403, LOC107418251, LOC107419405, LOC107419529, LOC107419802, LOC107420228, LOC107420247, LOC107420262, LOC107420377, LOC107421274, LOC107421344, LOC107421684, LOC107422100, LOC107422416, LOC107422638, LOC107422675, LOC107422676, LOC107422786, LOC107423134, LOC107423135, LOC107423166, LOC107423442, LOC107423658, LOC107423971,
LOC107423995, LOC107424944, LOC107425077, LOC107425834, LOC107426171, LOC107427959, LOC107427960, LOC107428124, LOC107428270, LOC107429335, LOC107429382, LOC107430150, LOC107430165, LOC107430166, LOC107431225, LOC107431490, LOC107432506, LOC107432857, LOC107433407, LOC107434043, LOC107434233, LOC107434547, LOC107435052, LOC107435582, LOC107435823,
LOC107435826, TRNAF-GAA, TRNAR-ACG, TRNAW-CCA
